Protein homeostasis > ubiquitin-proteasome system > ubiquitin-fold protein conjugation > ubiquitin conjugation (ubiquitylation) > ubiquitin-ligase E3 activities > RING-domain E3 ligase activities > E3 ubiquitin ligase (LOG2/LUL)
Populus trichocarpa, MapMan bin assignment (PLAZA 5.0)

Identifier: 19.2.2.1.4.3.10
Parent bin: Protein homeostasis > ubiquitin-proteasome system > ubiquitin-fold protein conjugation > ubiquitin conjugation (ubiquitylation) > ubiquitin-ligase E3 activities > RING-domain E3 ligase activities

Genes assigned to this bin (6):
LOC18098808, LOC18100200, LOC7454248, LOC7473869, LOC7486475, LOC7497974
